Organism: Mesorhizobium amorphae CCNWGS0123. Proteins placed by automatic annotation (unreviewed entries).

Member. Genes: MEA186_25057 (G6YGA3)
  apo-[aryl-carrier protein] + CoA = holo-[aryl-carrier protein] + adenosine 3',5'-bisphosphate + H(+) [RHEA:48404]
  apo-[peptidyl-carrier protein] + CoA = holo-[peptidyl-carrier protein] + adenosine 3',5'-bisphosphate + H(+) [RHEA:46228]

Pathway: enterobactin biosynthesis (siderophore biosynthesis) in Mesorhizobium amorphae CCNWGS0123.
